L-valine degradation in Xanthomonas campestris pv. campestris str. B100

Class: Amino-acid degradation. Proteins placed by automatic annotation (unreviewed entries).

Member: 3-hydroxyisobutyrate dehydrogenase (EC 1.1.1.31). Genes: mmsB (XCCB100_3039, A0A0R4J709)
  3-hydroxy-2-methylpropanoate + NAD(+) = 2-methyl-3-oxopropanoate + NADH + H(+) [RHEA:17681]
